Pathway: ABC transporters - Auritidibacter ignavus
KEGG pathway aig02010
Organism: Auritidibacter ignavus (Prokaryotes > Bacteria > Actinomycetota > Auritidibacter)
Genes are placed on KEGG's reference pathway by orthology. The organism may not use every step.
Only part of this genome's gene assignments is listed here.
Class: Environmental Information Processing > Membrane transport

The ATP-binding cassette (ABC) transporters form one of the largest known protein families, and are widespread in bacteria, archaea, and eukaryotes. They couple ATP hydrolysis to active transport of a wide variety of substrates such as ions, sugars, lipids, sterols, peptides, proteins, and drugs. The structure of a prokaryotic ABC transporter usually consists of three components; typically two integral membrane proteins each having six transmembrane segments, two peripheral proteins that bind and hydrolyze ATP, and a periplasmic (or lipoprotein) substrate-binding protein. Many of the genes for the three components form operons as in fact observed in many bacterial and archaeal genomes. On the other hand, in a typical eukaryotic ABC transporter, the membrane spanning protein and the ATP-binding protein are fused, forming a multi-domain protein with the membrane-spanning domain (MSD) and the nucleotide-binding domain (NBD).

Interactions and regulation (reference wiring, genes placed by orthology):
- Orthophosphate is linked to the complex of pstB + pstA + pstC (relation type not given).
- L-Glutamine is linked to the complex of QDX25_12450 [glnQ] + QDX25_12455 [glnH] (relation type not given).
- Teichoic acid is linked to the complex of QDX25_01430 [tagH] + QDX25_01435 [tagG] (relation type not given).
- Alkanesulfonate is linked to QDX25_07795 [ssuB] (relation type not given).
- Thiamine is linked to QDX25_11040 [thiQ] (relation type not given).
- Fe3+ is linked to QDX25_05650 [afuC]/QDX25_11285 [afuC] (relation type not given).
- Maltose/Maltodextrin is linked to ugpC (relation type not given).
- Betaine/Choline/L-Proline is linked to the complex of QDX25_07605 [proV] + QDX25_07600 [proW] (relation type not given).
- Betaine/Choline/L-Proline is linked to the complex of QDX25_08280 [opuA] + QDX25_08285 [opuBD] (relation type not given).
- Galactose oligosaccharide/Cyclomaltodextrin/Maltodextrin is linked to ugpC (relation type not given).
- Melibiose/Raffinose/Isomaltotriose is linked to ugpC (relation type not given).
- Mannitol/D-Sorbitol is linked to ugpC (relation type not given).
- D-Methionine is linked to the complex of QDX25_10585 [metI] + QDX25_08095 [metQ] (relation type not given).
- Sucrose/Maltose/alpha,alpha-Trehalose is linked to ugpC (relation type not given).
- Oligopeptide is linked to QDX25_09940 [oppD] (relation type not given).
- alpha,alpha-Trehalose/Maltose is linked to the complex of QDX25_06630 [thuF] + QDX25_06635 [thuE] (relation type not given).
- Cellobiose is linked to ugpC (relation type not given).
- alpha-1,5-L-Arabinobiose/alpha-1,5-L-Arabinotriose/alpha-1,5-L-Arabinotetraose is linked to ugpC (relation type not given).
- Chitobiose is linked to ugpC (relation type not given).
- Manganese is linked to QDX25_09815 [mntA] (relation type not given).
- Coelichelin/Fe-enterobactin is linked to QDX25_02000 [fepC]/QDX25_09150 [fepC] (relation type not given).
- D-Glucose/D-Mannose is linked to ugpC (relation type not given).
- Zinc cation/Manganese/Fe2+ is linked to QDX25_00895 [troB] (relation type not given).

Genes:
- QDX25_07605: glycine betaine/L-proline ABC transporter ATP-binding protein [K02000; EC 7.6.2.9]
- QDX25_07600: ABC transporter permease subunit [K02001]
- QDX25_05650: ABC transporter ATP-binding protein [K02010; EC 7.2.2.7]
- QDX25_11285: ABC transporter ATP-binding protein [K02010; EC 7.2.2.7]
- pstB (QDX25_08440): phosphate ABC transporter ATP-binding protein PstB [K02036; EC 7.3.2.1]
- pstC (QDX25_08450): phosphate transport system permease protein [K02037]
- pstA (QDX25_08445): phosphate transport system permease protein [K02038]
- QDX25_11040: ABC transporter ATP-binding protein [K02062; EC 7.6.2.15]
- QDX25_10585: ABC transporter permease [K02072]
- QDX25_08095: MetQ/NlpA family ABC transporter substrate-binding protein [K02073]
- QDX25_08285: ABC transporter permease [K05846]
- QDX25_08280: ATP-binding cassette domain-containing protein [K05847; EC 7.6.2.9]
- QDX25_01435: ABC transporter permease [K09692]
- QDX25_01430: ATP-binding cassette domain-containing protein [K09693; EC 7.5.2.4]
- ftsX (QDX25_00755): cell division transport system permease protein [K09811]
- ftsE (QDX25_00750): cell division transport system ATP-binding protein [K09812]
- QDX25_12455: ABC transporter substrate-binding protein/permease [K10036]
- QDX25_12450: amino acid ABC transporter ATP-binding protein [K10038; EC 7.4.2.1]
- ugpC (QDX25_00255): multiple sugar transport system ATP-binding protein [K10112; EC 7.5.2.-]
- ugpC (QDX25_06620): multiple sugar transport system ATP-binding protein [K10112; EC 7.5.2.-]
- QDX25_06635: extracellular solute-binding protein [K10236]
- QDX25_06630: sugar ABC transporter permease [K10237]
- QDX25_09815: metal ABC transporter ATP-binding protein [K11603; EC 7.2.2.5]
- QDX25_00895: ABC transporter ATP-binding protein [K11710; EC 7.2.2.5]
- QDX25_07795: ABC transporter ATP-binding protein [K15555; EC 7.6.2.14]
- QDX25_09940: ABC transporter ATP-binding protein [K15583]
- cydC (QDX25_03920): ATP-binding cassette, subfamily C, bacterial CydCD [K16014]
- QDX25_10615: ABC transporter ATP-binding protein [K18888]
- QDX25_02000: ABC transporter ATP-binding protein [K23188; EC 7.2.2.17, 7.2.2.-]
- QDX25_09150: ABC transporter ATP-binding protein [K23188; EC 7.2.2.17, 7.2.2.-]
